Rhodopseudomonas palustris PS3

Carbohydrate-active enzymes of this genome, by CAZy family (locus or protein name [GenBank protein]).
Taxonomy ID: 1076
Lineage: cellular organisms; Bacteria; Pseudomonadati; Pseudomonadota; Alphaproteobacteria; Hyphomicrobiales; Nitrobacteraceae; Rhodopseudomonas
Glycoside Hydrolases (GH) in 32 proteins; GlycosylTransferases (GT) in 39 proteins; Carbohydrate Esterases (CE) in 5 proteins; Carbohydrate-Binding Modules (CBM) in 5 proteins

GH1 (1): RPPS3_17090 (BglA) [AVT75772.1]
GH3 (1): RPPS3_28910 [AVT76954.1]
GH4 (1): RPPS3_03900 (MelA) [AVT74453.1]
GH5 (1): RPPS3_45440 [AVT78606.1]
GH13 (5): RPPS3_36720 [AVT77734.1]; RPPS3_36730 [AVT77735.1]; RPPS3_36770 [AVT77739.1]; RPPS3_47210 [AVT78783.1]; RPPS3_47220 [AVT78784.1]
GH15 (1): RPPS3_36700 [AVT77732.1]
GH17 (1): RPPS3_26920 [AVT76755.1]
GH17+GT2 (1): RPPS3_26900 [AVT76753.1]
GH19 (1): RPPS3_19080 [AVT75971.1]
GH23 (4): RPPS3_11400 [AVT75203.1]; RPPS3_24260 [AVT76489.1]; RPPS3_31870 [AVT77249.1]; RPPS3_34250 [AVT77487.1]
GH24 (1): RPPS3_25870 [AVT76650.1]
GH39 (1): RPPS3_33700 [AVT77432.1]
GH50 (1): RPPS3_24310 (fragment) [AVT76494.1]
GH77 (1): RPPS3_36710 (MalQ) [AVT77733.1]
GH102 (1): RPPS3_03160 [AVT74379.1]
GH103 (5): RPPS3_13700 [AVT75433.1]; RPPS3_25160 [AVT76579.1]; RPPS3_43570 [AVT78419.1]; RPPS3_09060 [AVT74969.1]; RPPS3_36330 [AVT77695.1]
GH186 (1): RPPS3_29190 [AVT76982.1]
GT2 (6): RPPS3_12030 [AVT75266.1]; RPPS3_29200 [AVT76983.1]; RPPS3_38120 [AVT77874.1]; RPPS3_39640 [AVT78026.1]; RPPS3_26320 [AVT76695.1]; RPPS3_46480 [AVT78710.1]
GT4 (11): RPPS3_43910 (fragment) [AVT78453.1]; RPPS3_33710 (MtfB) [AVT77433.1]; RPPS3_45460 [AVT78608.1]; RPPS3_26070 (WaaG) [AVT76670.1]; RPPS3_33740 [AVT77436.1]; RPPS3_33800 [AVT77442.1]; RPPS3_27930 [AVT76856.1]; RPPS3_39630 (WbpX) [AVT78025.1]; RPPS3_40750 [AVT78137.1]; RPPS3_40700 [AVT78132.1]; RPPS3_39820 [AVT78044.1]
GT5 (1): RPPS3_03940 (GlgA) [AVT74457.1]
GT9 (2): RPPS3_40040 [AVT78066.1]; RPPS3_40010 [AVT78063.1]
GT19 (1): RPPS3_29540 (LpxB) [AVT77017.1]
GT20 (1): RPPS3_46210 (OtsA) [AVT78683.1]
GT25 (1): RPPS3_33790 (fragment) [AVT77441.1]
GT26 (1): RPPS3_45430 [AVT78605.1]
GT28 (1): RPPS3_35680 (MurG) [AVT77630.1]
GT30 (1): RPPS3_12130 [AVT75276.1]
GT35 (1): RPPS3_46870 (GlgP) [AVT78749.1]
GT41 (1): RPPS3_39320 [AVT77994.1]
GT51 (5): RPPS3_24570 [AVT76520.1]; RPPS3_05880 [AVT74651.1]; RPPS3_26290 [AVT76692.1]; RPPS3_05360 [AVT74599.1]; RPPS3_18480 [AVT75911.1]
GT119 (1): RPPS3_35690 (FtsW) [AVT77631.1]
GT121 (1): RPPS3_39620 [AVT78024.1]
GTnc (3): RPPS3_33750 (fragment) [AVT77437.1]; RPPS3_34740 [AVT77536.1]; RPPS3_10880 [AVT75151.1]
CE4 (4): RPPS3_18410 [AVT75904.1]; RPPS3_32080 [AVT77270.1]; RPPS3_32070 [AVT77269.1]; RPPS3_30860 [AVT77148.1]
CE11 (1): RPPS3_35590 (LpxC) [AVT77621.1]
CBM48+GH13 (4): RPPS3_33450 [AVT77407.1]; RPPS3_36750 (GlgX) [AVT77737.1]; RPPS3_36760 [AVT77738.1]; RPPS3_36740 (GlgB) [AVT77736.1]
CBM50+CBM50 (1): RPPS3_28770 (LppB) [AVT76940.1]